Regulon: SapurV1A.3775s0010 targets
Species: Salix purpurea
Database: PlantRegMap
Method: promoter scan with the factor's binding motif, no further support

Genes with the motif in their promoter (954):
SapurV1A.0688s0040, SapurV1A.0128s0420, SapurV1A.0631s0010, SapurV1A.3784s0010, SapurV1A.0115s0210, SapurV1A.0316s0050, SapurV1A.0226s0110, SapurV1A.0343s0110, SapurV1A.0016s0360, SapurV1A.0029s0160, SapurV1A.0400s0120, SapurV1A.0100s0210, SapurV1A.0834s0170, SapurV1A.2908s0010, SapurV1A.0084s0580, SapurV1A.5386s0010, SapurV1A.0607s0190, SapurV1A.0079s0480, SapurV1A.0006s0750, SapurV1A.0462s0110, SapurV1A.0464s0190, SapurV1A.0761s0060, SapurV1A.0798s0140, SapurV1A.0573s0240, SapurV1A.0888s0150,
SapurV1A.0607s0180, SapurV1A.4870s0010, SapurV1A.0051s0450, SapurV1A.0273s0180, SapurV1A.0649s0010, SapurV1A.0021s0190, SapurV1A.0093s0340, SapurV1A.0817s0070, SapurV1A.0701s0190, SapurV1A.0810s0180, SapurV1A.0141s0180, SapurV1A.0030s0160, SapurV1A.0010s0360, SapurV1A.0289s0030, SapurV1A.1123s0040, SapurV1A.1573s0030, SapurV1A.0104s0120, SapurV1A.0135s0450, SapurV1A.0075s0260, SapurV1A.0393s0210, SapurV1A.0444s0080, SapurV1A.0045s0580, SapurV1A.1921s0040, SapurV1A.0043s0590, SapurV1A.0081s0060,
SapurV1A.3223s0010, SapurV1A.1613s0020, SapurV1A.1065s0020, SapurV1A.0354s0100, SapurV1A.0034s0620, SapurV1A.0770s0070, SapurV1A.6433s0010, SapurV1A.0294s0110, SapurV1A.0180s0460, SapurV1A.0314s0180, SapurV1A.0066s0120, SapurV1A.0741s0050, SapurV1A.0090s0730, SapurV1A.0641s0130, SapurV1A.0078s0250, SapurV1A.2843s0020, SapurV1A.0063s0460, SapurV1A.0371s0160, SapurV1A.0117s0360, SapurV1A.0052s0730, SapurV1A.0052s0780, SapurV1A.0139s0260, SapurV1A.0543s0140, SapurV1A.1029s0010, SapurV1A.0058s0050,
SapurV1A.1942s0030, SapurV1A.0042s0460, SapurV1A.0699s0180, SapurV1A.0015s0510, SapurV1A.0236s0470, SapurV1A.0195s0330, SapurV1A.0978s0040, SapurV1A.3632s0010, SapurV1A.0155s0280, SapurV1A.3189s0010, SapurV1A.2713s0040, SapurV1A.1249s0030, SapurV1A.0807s0090, SapurV1A.0679s0030, SapurV1A.0268s0030, SapurV1A.0054s0360, SapurV1A.0147s0330, SapurV1A.3884s0010, SapurV1A.0135s0230, SapurV1A.5869s0010, SapurV1A.0379s0060, SapurV1A.0250s0130, SapurV1A.0021s0220, SapurV1A.1149s0010, SapurV1A.4314s0020,
SapurV1A.0843s0050, SapurV1A.0045s0150, SapurV1A.0024s0620, SapurV1A.0864s0010, SapurV1A.0001s0380, SapurV1A.1383s0040, SapurV1A.1165s0100, SapurV1A.1877s0040, SapurV1A.0348s0210, SapurV1A.3758s0020, SapurV1A.5752s0010, SapurV1A.5012s0010, SapurV1A.0594s0050, SapurV1A.0041s0450, SapurV1A.0090s0570, SapurV1A.0142s0230, SapurV1A.0005s0830, SapurV1A.0309s0230, SapurV1A.1463s0030, SapurV1A.0016s0700, SapurV1A.1276s0070, SapurV1A.1758s0020, SapurV1A.0608s0220, SapurV1A.0114s0520, SapurV1A.0939s0050,
SapurV1A.0184s0240, SapurV1A.1115s0030, SapurV1A.1653s0050, SapurV1A.0319s0020, SapurV1A.3912s0010, SapurV1A.0064s0120, SapurV1A.0060s0140, SapurV1A.0962s0140, SapurV1A.0095s0390, SapurV1A.0654s0060, SapurV1A.0012s0430, SapurV1A.1197s0140, SapurV1A.0871s0110, SapurV1A.0001s0520, SapurV1A.0954s0080, SapurV1A.0040s0120, SapurV1A.0024s0480, SapurV1A.0665s0070, SapurV1A.0158s0380, SapurV1A.0730s0160, SapurV1A.0405s0150, SapurV1A.0374s0140, SapurV1A.1299s0010, SapurV1A.0348s0120, SapurV1A.1131s0030,
SapurV1A.0420s0290, SapurV1A.0093s0200, SapurV1A.1801s0030, SapurV1A.0056s0290, SapurV1A.0761s0040, SapurV1A.0285s0300, SapurV1A.3648s0010, SapurV1A.0384s0040, SapurV1A.0569s0040, SapurV1A.1459s0050, SapurV1A.0073s0310, SapurV1A.1023s0020, SapurV1A.0068s0110, SapurV1A.2463s0030, SapurV1A.3397s0020, SapurV1A.2371s0020, SapurV1A.0291s0080, SapurV1A.1334s0010, SapurV1A.0014s0210, SapurV1A.0192s0080, SapurV1A.0005s1340, SapurV1A.0004s0970, SapurV1A.3559s0010, SapurV1A.1291s0040, SapurV1A.0004s1230,
SapurV1A.0476s0220, SapurV1A.1150s0180, SapurV1A.1164s0010, SapurV1A.3758s0010, SapurV1A.1290s0140, SapurV1A.0006s0760, SapurV1A.0118s0370, SapurV1A.0072s0420, SapurV1A.0515s0030, SapurV1A.4287s0010, SapurV1A.1969s0020, SapurV1A.0301s0120, SapurV1A.1683s0020, SapurV1A.0030s0450, SapurV1A.0015s0870, SapurV1A.0412s0200, SapurV1A.1460s0100, SapurV1A.0019s0050, SapurV1A.0239s0100, SapurV1A.0691s0030, SapurV1A.1681s0020, SapurV1A.0292s0240, SapurV1A.0022s0570, SapurV1A.1815s0030, SapurV1A.0627s0080,
SapurV1A.0425s0250, SapurV1A.0607s0070, SapurV1A.5165s0010, SapurV1A.0064s0220, SapurV1A.0024s0020, SapurV1A.0690s0150, SapurV1A.0779s0100, SapurV1A.0058s0170, SapurV1A.1801s0040, SapurV1A.0043s0410, SapurV1A.0354s0050, SapurV1A.0425s0270, SapurV1A.0122s0110, SapurV1A.0047s0010, SapurV1A.2866s0010, SapurV1A.1151s0120, SapurV1A.0281s0280, SapurV1A.1013s0020, SapurV1A.0456s0280, SapurV1A.1578s0020, SapurV1A.0036s0490, SapurV1A.0025s0610, SapurV1A.0632s0210, SapurV1A.0818s0060, SapurV1A.0854s0040,
SapurV1A.0954s0090, SapurV1A.1107s0020, SapurV1A.0865s0130, SapurV1A.0220s0030, SapurV1A.0746s0030, SapurV1A.2268s0010, SapurV1A.0072s0470, SapurV1A.0069s0240, SapurV1A.0233s0180, SapurV1A.1617s0030, SapurV1A.0615s0090, SapurV1A.0319s0190, SapurV1A.1184s0020, SapurV1A.0293s0200, SapurV1A.0518s0100, SapurV1A.0011s0050, SapurV1A.0187s0410, SapurV1A.0432s0230, SapurV1A.0390s0150, SapurV1A.0166s0440, SapurV1A.0637s0050, SapurV1A.0377s0060, SapurV1A.1387s0090, SapurV1A.0151s0220, SapurV1A.0258s0160,
SapurV1A.0802s0030, SapurV1A.0072s0640, SapurV1A.1078s0020, SapurV1A.0096s0190, SapurV1A.0009s1360, SapurV1A.0708s0030, SapurV1A.0531s0070, SapurV1A.0052s0690, SapurV1A.0367s0010, SapurV1A.2871s0020, SapurV1A.0107s0280, SapurV1A.0236s0370, SapurV1A.1137s0020, SapurV1A.1795s0040, SapurV1A.0163s0190, SapurV1A.0170s0130, SapurV1A.1193s0020, SapurV1A.1463s0040, SapurV1A.0365s0030, SapurV1A.0187s0420, SapurV1A.0239s0070, SapurV1A.0327s0130, SapurV1A.0093s0610, SapurV1A.3089s0010, SapurV1A.0062s0400,
SapurV1A.0836s0020, SapurV1A.0476s0240, SapurV1A.1321s0030, SapurV1A.0854s0010, SapurV1A.2163s0040, SapurV1A.0019s0040, SapurV1A.0379s0240, SapurV1A.0175s0010, SapurV1A.4259s0020, SapurV1A.0291s0060, SapurV1A.1050s0050, SapurV1A.0089s0240, SapurV1A.1286s0030, SapurV1A.0077s0590, SapurV1A.0061s0070, SapurV1A.0530s0130, SapurV1A.1730s0040, SapurV1A.1463s0110, SapurV1A.0068s0200, SapurV1A.0068s0490, SapurV1A.0045s0550, SapurV1A.0106s0420, SapurV1A.0420s0320, SapurV1A.0687s0070, SapurV1A.0252s0060,
SapurV1A.4558s0010, SapurV1A.0175s0120, SapurV1A.0637s0110, SapurV1A.1152s0120, SapurV1A.1061s0040, SapurV1A.4640s0010, SapurV1A.1036s0070, SapurV1A.0979s0020, SapurV1A.4200s0010, SapurV1A.0033s0270, SapurV1A.0206s0210, SapurV1A.1175s0020, SapurV1A.1420s0050, SapurV1A.0768s0040, SapurV1A.0784s0080, SapurV1A.1114s0040, SapurV1A.0476s0170, SapurV1A.0117s0380, SapurV1A.0187s0190, SapurV1A.0089s0500, SapurV1A.0321s0370, SapurV1A.1578s0010, SapurV1A.1292s0050, SapurV1A.0348s0200, SapurV1A.0390s0230,
SapurV1A.0060s0030, SapurV1A.0098s0040, SapurV1A.0126s0180, SapurV1A.1360s0090, SapurV1A.0013s0480, SapurV1A.0041s0870, SapurV1A.1176s0220, SapurV1A.0286s0030, SapurV1A.0585s0070, SapurV1A.0397s0180, SapurV1A.5672s0010, SapurV1A.0588s0100, SapurV1A.3847s0010, SapurV1A.2045s0040, SapurV1A.0146s0200, SapurV1A.0074s0180, SapurV1A.0208s0130, SapurV1A.0405s0200, SapurV1A.0021s0210, SapurV1A.0272s0080, SapurV1A.0875s0040, SapurV1A.0010s1020, SapurV1A.0106s0400, SapurV1A.0806s0210, SapurV1A.0456s0300,
SapurV1A.0025s0840, SapurV1A.1303s0090, SapurV1A.3696s0010, SapurV1A.0911s0130, SapurV1A.0921s0050, SapurV1A.0358s0080, SapurV1A.0449s0140, SapurV1A.0087s0190, SapurV1A.0036s0140, SapurV1A.0485s0150, SapurV1A.1000s0100, SapurV1A.1730s0050, SapurV1A.1365s0070, SapurV1A.0017s0570, SapurV1A.0302s0280, SapurV1A.0040s0410, SapurV1A.0225s0200, SapurV1A.1747s0020, SapurV1A.5760s0010, SapurV1A.2315s0010, SapurV1A.0068s0060, SapurV1A.1319s0030, SapurV1A.0120s0110, SapurV1A.3362s0040, SapurV1A.2101s0020,
SapurV1A.0379s0050, SapurV1A.2021s0010, SapurV1A.0507s0210, SapurV1A.0154s0060, SapurV1A.0478s0050, SapurV1A.0001s2730, SapurV1A.0002s0240, SapurV1A.0484s0060, SapurV1A.1233s0080, SapurV1A.1151s0030, SapurV1A.0016s0010, SapurV1A.0735s0020, SapurV1A.0754s0130, SapurV1A.0655s0100, SapurV1A.0306s0280, SapurV1A.0001s1110, SapurV1A.2624s0010, SapurV1A.0716s0040, SapurV1A.4703s0020, SapurV1A.0042s0070, SapurV1A.0201s0120, SapurV1A.0130s0230, SapurV1A.0393s0080, SapurV1A.0057s0620, SapurV1A.1701s0060,
SapurV1A.0733s0150, SapurV1A.3043s0010, SapurV1A.0425s0190, SapurV1A.0124s0100, SapurV1A.1313s0120, SapurV1A.0252s0320, SapurV1A.0735s0170, SapurV1A.0005s0630, SapurV1A.0348s0170, SapurV1A.0216s0220, SapurV1A.6771s0010, SapurV1A.0783s0050, SapurV1A.0071s0590, SapurV1A.0595s0070, SapurV1A.0019s0880, SapurV1A.2543s0010, SapurV1A.0039s0600, SapurV1A.0024s0140, SapurV1A.0004s1020, SapurV1A.0159s0210, SapurV1A.0387s0250, SapurV1A.3072s0020, SapurV1A.3662s0010, SapurV1A.0735s0180, SapurV1A.0787s0150,
SapurV1A.0038s0310, SapurV1A.0053s0480, SapurV1A.0518s0070, SapurV1A.0394s0050, SapurV1A.0287s0020, SapurV1A.0130s0160, SapurV1A.0759s0140, SapurV1A.0231s0310, SapurV1A.0554s0270, SapurV1A.0428s0060, SapurV1A.2549s0010, SapurV1A.0532s0220, SapurV1A.1687s0030, SapurV1A.1572s0030, SapurV1A.1156s0040, SapurV1A.0002s0750, SapurV1A.0967s0080, SapurV1A.0504s0240, SapurV1A.0110s0080, SapurV1A.0041s0760, SapurV1A.0195s0210, SapurV1A.1820s0050, SapurV1A.0417s0060, SapurV1A.0005s0310, SapurV1A.0733s0010,
SapurV1A.0071s0040, SapurV1A.0858s0010, SapurV1A.0045s0710, SapurV1A.0649s0050, SapurV1A.0072s0440, SapurV1A.0165s0160, SapurV1A.0001s0970, SapurV1A.1405s0020, SapurV1A.2017s0010, SapurV1A.0287s0270, SapurV1A.0063s0440, SapurV1A.1366s0030, SapurV1A.0224s0210, SapurV1A.1442s0040, SapurV1A.0564s0090, SapurV1A.0114s0020, SapurV1A.1242s0050, SapurV1A.0057s0090, SapurV1A.0888s0030, SapurV1A.1423s0010, SapurV1A.0084s0550, SapurV1A.0055s0090, SapurV1A.0474s0100, SapurV1A.0350s0170, SapurV1A.0145s0210,
SapurV1A.0917s0050, SapurV1A.0512s0060, SapurV1A.2511s0010, SapurV1A.0094s0620, SapurV1A.1240s0030, SapurV1A.0311s0080, SapurV1A.0594s0010, SapurV1A.0460s0230, SapurV1A.1540s0090, SapurV1A.0058s0520, SapurV1A.4555s0020, SapurV1A.0371s0290, SapurV1A.0179s0190, SapurV1A.0038s0610, SapurV1A.0007s1080, SapurV1A.0505s0020, SapurV1A.1304s0020, SapurV1A.1418s0050, SapurV1A.0014s0200, SapurV1A.0251s0030, SapurV1A.0350s0070, SapurV1A.0322s0130, SapurV1A.0684s0020, SapurV1A.0021s0980, SapurV1A.0453s0190,
SapurV1A.0555s0080, SapurV1A.1409s0090, SapurV1A.0146s0130, SapurV1A.0070s0240, SapurV1A.0557s0230, SapurV1A.0174s0220, SapurV1A.0003s0010, SapurV1A.0247s0100, SapurV1A.0761s0140, SapurV1A.0072s0410, SapurV1A.0162s0210, SapurV1A.0887s0040, SapurV1A.4845s0010, SapurV1A.0038s0380, SapurV1A.0219s0470, SapurV1A.0029s0230, SapurV1A.0266s0330, SapurV1A.1070s0170, SapurV1A.0362s0040, SapurV1A.0134s0300, SapurV1A.1209s0030, SapurV1A.0038s0430, SapurV1A.0561s0180, SapurV1A.0006s1300, SapurV1A.0031s0090,
SapurV1A.0458s0070, SapurV1A.1662s0030, SapurV1A.0452s0140, SapurV1A.0441s0180, SapurV1A.0021s0720, SapurV1A.0058s0140, SapurV1A.0444s0070, SapurV1A.2225s0020, SapurV1A.0258s0130, SapurV1A.0027s0400, SapurV1A.0902s0030, SapurV1A.0471s0080, SapurV1A.5445s0010, SapurV1A.0039s0220, SapurV1A.0112s0140, SapurV1A.0068s0730, SapurV1A.0070s0270, SapurV1A.1258s0080, SapurV1A.0075s0020, SapurV1A.0150s0120, SapurV1A.0036s0690, SapurV1A.5411s0010, SapurV1A.0352s0130, SapurV1A.2152s0020, SapurV1A.0667s0140,
SapurV1A.0118s0060, SapurV1A.0093s0230, SapurV1A.0034s0190, SapurV1A.1016s0030, SapurV1A.0957s0110, SapurV1A.1150s0150, SapurV1A.0209s0290, SapurV1A.0034s0690, SapurV1A.0264s0270, SapurV1A.3917s0010, SapurV1A.0737s0080, SapurV1A.1961s0040, SapurV1A.0015s0380, SapurV1A.0027s0330, SapurV1A.0702s0020, SapurV1A.0009s0130, SapurV1A.0106s0130, SapurV1A.0126s0210, SapurV1A.0490s0070, SapurV1A.0354s0140, SapurV1A.0047s0180, SapurV1A.0042s0580, SapurV1A.1723s0040, SapurV1A.1949s0010, SapurV1A.0115s0290,
SapurV1A.1134s0060, SapurV1A.2631s0050, SapurV1A.0102s0100, SapurV1A.0119s0210, SapurV1A.3945s0020, SapurV1A.0806s0120, SapurV1A.0223s0020, SapurV1A.7155s0010, SapurV1A.0616s0140, SapurV1A.0264s0250, SapurV1A.0805s0140, SapurV1A.2292s0070, SapurV1A.0188s0350, SapurV1A.0175s0100, SapurV1A.2217s0030, SapurV1A.0173s0110, SapurV1A.0382s0230, SapurV1A.0806s0150, SapurV1A.1520s0040, SapurV1A.0390s0220, SapurV1A.0348s0360, SapurV1A.5914s0010, SapurV1A.0042s0010, SapurV1A.0553s0090, SapurV1A.0236s0380,
SapurV1A.0975s0020, SapurV1A.0070s0260, SapurV1A.0001s1210, SapurV1A.0478s0030, SapurV1A.0779s0190, SapurV1A.1227s0040, SapurV1A.0057s0630, SapurV1A.0202s0350, SapurV1A.0129s0540, SapurV1A.0841s0020, SapurV1A.0710s0070, SapurV1A.0023s0500, SapurV1A.0082s0070, SapurV1A.0136s0240, SapurV1A.0781s0120, SapurV1A.0069s0120, SapurV1A.2855s0020, SapurV1A.0133s0370, SapurV1A.0353s0150, SapurV1A.0495s0050, SapurV1A.0345s0160, SapurV1A.1253s0110, SapurV1A.0032s0010, SapurV1A.0406s0030, SapurV1A.1144s0080,
SapurV1A.1785s0020, SapurV1A.0216s0280, SapurV1A.0194s0080, SapurV1A.0539s0130, SapurV1A.0328s0020, SapurV1A.1146s0030, SapurV1A.0102s0120, SapurV1A.0064s0040, SapurV1A.0015s0740, SapurV1A.0118s0050, SapurV1A.0313s0130, SapurV1A.1886s0010, SapurV1A.0007s0880, SapurV1A.1458s0090, SapurV1A.0712s0100, SapurV1A.0350s0030, SapurV1A.0456s0270, SapurV1A.0042s0440, SapurV1A.0608s0080, SapurV1A.0258s0090, SapurV1A.0014s0430, SapurV1A.0586s0140, SapurV1A.0216s0350, SapurV1A.0962s0010, SapurV1A.1118s0040,
SapurV1A.0171s0050, SapurV1A.0019s0800, SapurV1A.0532s0140, SapurV1A.0154s0070, SapurV1A.0072s0240, SapurV1A.0055s0430, SapurV1A.0032s0450, SapurV1A.0215s0160, SapurV1A.4902s0010, SapurV1A.0194s0050, SapurV1A.0619s0020, SapurV1A.0005s0540, SapurV1A.0175s0020, SapurV1A.0064s0110, SapurV1A.0535s0030, SapurV1A.0557s0220, SapurV1A.0077s0600, SapurV1A.0065s0680, SapurV1A.0480s0060, SapurV1A.0532s0130, SapurV1A.0222s0450, SapurV1A.0147s0490, SapurV1A.0706s0130, SapurV1A.0001s2300, SapurV1A.0260s0120,
SapurV1A.0138s0100, SapurV1A.0521s0090, SapurV1A.0065s0170, SapurV1A.2470s0010, SapurV1A.0267s0090, SapurV1A.0233s0100, SapurV1A.1258s0040, SapurV1A.0119s0030, SapurV1A.0540s0090, SapurV1A.2110s0010, SapurV1A.0171s0400, SapurV1A.0933s0050, SapurV1A.0019s0720, SapurV1A.0016s1240, SapurV1A.0507s0160, SapurV1A.0622s0020, SapurV1A.1845s0010, SapurV1A.2367s0010, SapurV1A.0085s0330, SapurV1A.2897s0030, SapurV1A.0580s0190, SapurV1A.1655s0030, SapurV1A.0005s0680, SapurV1A.0579s0110, SapurV1A.0001s2180,
SapurV1A.0294s0320, SapurV1A.0050s0370, SapurV1A.0117s0210, SapurV1A.0464s0150, SapurV1A.0951s0040, SapurV1A.0229s0190, SapurV1A.0448s0070, SapurV1A.0125s0470, SapurV1A.0024s0860, SapurV1A.0930s0070, SapurV1A.1394s0050, SapurV1A.0035s0630, SapurV1A.0022s0170, SapurV1A.0395s0100, SapurV1A.0861s0130, SapurV1A.0092s0560, SapurV1A.0036s1150, SapurV1A.0478s0200, SapurV1A.1105s0040, SapurV1A.0483s0160, SapurV1A.0106s0010, SapurV1A.0810s0060, SapurV1A.0776s0120, SapurV1A.1055s0090, SapurV1A.1249s0100,
SapurV1A.0312s0030, SapurV1A.0143s0270, SapurV1A.0542s0220, SapurV1A.3174s0010, SapurV1A.0287s0260, SapurV1A.0625s0120, SapurV1A.0196s0310, SapurV1A.0073s0470, SapurV1A.0056s0120, SapurV1A.0637s0060, SapurV1A.0059s0530, SapurV1A.0074s0170, SapurV1A.0172s0050, SapurV1A.1034s0090, SapurV1A.0231s0280, SapurV1A.0464s0230, SapurV1A.0775s0200, SapurV1A.0857s0240, SapurV1A.1651s0050, SapurV1A.0095s0340, SapurV1A.1174s0020, SapurV1A.0006s1490, SapurV1A.0710s0060, SapurV1A.0110s0010, SapurV1A.1198s0010,
SapurV1A.0196s0180, SapurV1A.0487s0170, SapurV1A.0788s0110, SapurV1A.0038s0420, SapurV1A.0316s0160, SapurV1A.0170s0110, SapurV1A.0369s0400, SapurV1A.0401s0110, SapurV1A.0319s0170, SapurV1A.0167s0300, SapurV1A.0202s0440, SapurV1A.0415s0120, SapurV1A.0092s0290, SapurV1A.4644s0010, SapurV1A.0712s0110, SapurV1A.0394s0230, SapurV1A.0035s0920, SapurV1A.0170s0010, SapurV1A.0084s0110, SapurV1A.4061s0020, SapurV1A.0032s0600, SapurV1A.0033s0480, SapurV1A.0133s0110, SapurV1A.0479s0020, SapurV1A.0077s0550,
SapurV1A.0034s0350, SapurV1A.0786s0020, SapurV1A.0004s0710, SapurV1A.0207s0200, SapurV1A.0679s0130, SapurV1A.0213s0280, SapurV1A.0050s0590, SapurV1A.0094s0170, SapurV1A.2838s0010, SapurV1A.0792s0010, SapurV1A.0001s0320, SapurV1A.0970s0070, SapurV1A.0005s0080, SapurV1A.4710s0020, SapurV1A.0561s0260, SapurV1A.1032s0030, SapurV1A.0726s0130, SapurV1A.0083s0420, SapurV1A.0134s0160, SapurV1A.0090s0360, SapurV1A.0213s0330, SapurV1A.0131s0100, SapurV1A.0298s0040, SapurV1A.0050s0040, SapurV1A.0169s0140,
SapurV1A.0057s0320, SapurV1A.0346s0100, SapurV1A.0150s0060, SapurV1A.1110s0080, SapurV1A.0734s0030, SapurV1A.0140s0350, SapurV1A.2353s0020, SapurV1A.0025s0360, SapurV1A.0441s0170, SapurV1A.0039s0430, SapurV1A.0228s0230, SapurV1A.0670s0150, SapurV1A.0388s0030, SapurV1A.0173s0170, SapurV1A.2522s0030, SapurV1A.2132s0020, SapurV1A.2071s0010, SapurV1A.1030s0090, SapurV1A.0919s0130, SapurV1A.0374s0130, SapurV1A.0213s0310, SapurV1A.2197s0020, SapurV1A.0406s0130, SapurV1A.1396s0060, SapurV1A.0180s0500,
SapurV1A.0514s0100, SapurV1A.0027s0610, SapurV1A.3131s0010, SapurV1A.0040s0320, SapurV1A.2780s0020, SapurV1A.0007s0580, SapurV1A.0174s0300, SapurV1A.1775s0040, SapurV1A.0588s0220, SapurV1A.0463s0160, SapurV1A.0202s0430, SapurV1A.0169s0190, SapurV1A.1745s0030, SapurV1A.0106s0490, SapurV1A.0017s1120, SapurV1A.0017s0870, SapurV1A.0115s0270, SapurV1A.0061s0120, SapurV1A.1197s0010, SapurV1A.0783s0040, SapurV1A.0142s0080, SapurV1A.1172s0060, SapurV1A.0059s0250, SapurV1A.0879s0090, SapurV1A.0824s0090,
SapurV1A.0997s0050, SapurV1A.0061s0170, SapurV1A.0017s0890, SapurV1A.0285s0060, SapurV1A.0785s0070, SapurV1A.0334s0050, SapurV1A.0045s0530, SapurV1A.0612s0070, SapurV1A.0594s0100, SapurV1A.0104s0340, SapurV1A.0092s0430, SapurV1A.0985s0170, SapurV1A.5740s0010, SapurV1A.0841s0010, SapurV1A.0500s0030, SapurV1A.0977s0050, SapurV1A.0341s0080, SapurV1A.1774s0010, SapurV1A.0084s0130, SapurV1A.0047s0030, SapurV1A.1114s0140, SapurV1A.3067s0010, SapurV1A.0144s0070, SapurV1A.1092s0030, SapurV1A.0092s0480,
SapurV1A.0053s0170, SapurV1A.0824s0100, SapurV1A.2880s0010, SapurV1A.1789s0010, SapurV1A.0543s0040, SapurV1A.0710s0190, SapurV1A.0164s0050, SapurV1A.1050s0010, SapurV1A.0419s0120, SapurV1A.0421s0080, SapurV1A.0150s0290, SapurV1A.1125s0010, SapurV1A.2008s0030, SapurV1A.1242s0040, SapurV1A.0917s0110, SapurV1A.0911s0090, SapurV1A.0333s0180, SapurV1A.1212s0100, SapurV1A.1556s0030, SapurV1A.0758s0030, SapurV1A.0064s0360, SapurV1A.0822s0110, SapurV1A.0416s0130, SapurV1A.0067s0240, SapurV1A.0004s0070,
SapurV1A.0153s0110, SapurV1A.0007s0190, SapurV1A.2583s0030, SapurV1A.0105s0140, SapurV1A.0660s0120, SapurV1A.1520s0030, SapurV1A.0139s0100, SapurV1A.0294s0120, SapurV1A.0739s0170, SapurV1A.0331s0040, SapurV1A.1554s0030, SapurV1A.0199s0190, SapurV1A.0435s0100, SapurV1A.1877s0050, SapurV1A.0080s0510, SapurV1A.0365s0250, SapurV1A.0383s0050, SapurV1A.0233s0190, SapurV1A.0427s0110, SapurV1A.0386s0220, SapurV1A.0052s0760, SapurV1A.1071s0030, SapurV1A.2890s0010, SapurV1A.0382s0200, SapurV1A.0010s0720,
SapurV1A.3252s0020, SapurV1A.3392s0020, SapurV1A.0005s0530, SapurV1A.0011s0840, SapurV1A.2128s0010, SapurV1A.6573s0010, SapurV1A.4146s0010, SapurV1A.1160s0060, SapurV1A.0648s0060, SapurV1A.0071s0560, SapurV1A.0915s0070, SapurV1A.0304s0250, SapurV1A.0768s0030, SapurV1A.0196s0140, SapurV1A.0013s0470, SapurV1A.0854s0050, SapurV1A.0533s0190, SapurV1A.3078s0030, SapurV1A.0463s0150, SapurV1A.0932s0140, SapurV1A.1152s0010, SapurV1A.0076s0310, SapurV1A.0578s0080, SapurV1A.1190s0030, SapurV1A.0286s0090,
SapurV1A.0004s0830, SapurV1A.0077s0010, SapurV1A.0005s0600, SapurV1A.0002s0720
